GMP biosynthesis in Aeromonas lusitana

Class: Purine metabolism. Proteins placed by automatic annotation (unreviewed entries).

Sub-pathway: GMP from XMP (L-Gln route)
Step 1 of 1: GMP synthase (glutamine-hydrolyzing) (EC 6.3.5.2). Genes: guaA (CUC44_02870, A0A2M8HE96)
  XMP + L-glutamine + ATP + H2O = GMP + L-glutamate + AMP + diphosphate + 2 H(+) [RHEA:11680]
